GDP-L-fucose biosynthesis via de novo pathway in Oceanibaculum indicum P24

Class: Nucleotide-sugar biosynthesis. Proteins placed by automatic annotation (unreviewed entries).

Sub-pathway: GDP-L-fucose from GDP-alpha-D-mannose
Step 2 of 2: GDP-L-fucose synthase (EC 1.1.1.271). Genes: fcl (P24_16497, K2J3E8)
  GDP-beta-L-fucose + NADP(+) = GDP-4-dehydro-alpha-D-rhamnose + NADPH + H(+) [RHEA:18885]
